# Lysosome - Pristimantibacillus lignocellulolyticus
KEGG pathway plig04142
Organism: Pristimantibacillus lignocellulolyticus (Prokaryotes > Bacteria > Bacilli > Pristimantibacillus)
The steps and any description are KEGG's general ones. This genome's genes are matched to them by orthology.
Class: Cellular Processes > Transport and catabolism

[Genes]
NAG76_05060: glycosyl hydrolase [K01201; EC 3.2.1.45]
uidA (NAG76_02775): beta-glucuronidase [K01195; EC 3.2.1.31]
NAG76_03715: family 20 glycosylhydrolase [K12373; EC 3.2.1.52]
NAG76_09120: beta-N-acetylhexosaminidase [K12373; EC 3.2.1.52]
NAG76_10960: beta-N-acetylhexosaminidase [K12373; EC 3.2.1.52]
NAG76_01495: glycoside hydrolase family 2 protein [K01192; EC 3.2.1.25]
NAG76_09465: beta-N-acetylglucosaminidase domain-containing protein [K01197; EC 3.2.1.35]
NAG76_21800: formylglycine-generating enzyme family protein [K13444; EC 1.8.3.7]
